Thymidylate biosynthesis in Roseburia hominis A2-183

Genome GCF_000225345.1 (Clostridia); 3 of 7 orthologous groups present.

- NrdD, Anaerobic ribonucleoside-triphosphate reductase (COG1328; EC 1.1.98.6): RHOM_RS04785 (WP_014079138.1, 730 aa)
- Dut, dUTP pyrophosphatase (dUTPase) (COG0756; EC 3.6.1.23): RHOM_RS09480 (WP_014080087.1, 144 aa)
- ThyA, Thymidylate synthase (COG0207; EC 2.1.1.45): RHOM_RS04365 (WP_014079056.1, 282 aa)
Not found in this genome: Dcd (COG0717), Dut2 (COG4508), ThyX (COG1351), Tmk (COG0125)
